L-cysteine biosynthesis in [Clostridium] cellulosi

Class: Amino-acid biosynthesis. Proteins placed by automatic annotation (unreviewed entries).

Sub-pathway: L-cysteine from L-serine
Step 1 of 2: serine O-acetyltransferase (EC 2.3.1.30). Genes: cysE (CCDG5_1683, A0A078KM48)
  L-serine + acetyl-CoA = O-acetyl-L-serine + CoA [RHEA:24560]
Step 2 of 2: cysteine synthase (EC 2.5.1.47). Genes: cysK1 (CCDG5_1673, A0A078KM33), cysK3 (CCDG5_1697, A0A078KUG7)
  O-acetyl-L-serine + hydrogen sulfide = L-cysteine + acetate [RHEA:14829]
